Organism: Selaginella moellendorffii
Source: MapMan bin assignment (PLAZA 5.0)

Genes assigned to this bin (1):
- SMO145G0171

MapMan bin: Protein translocation > endoplasmic reticulum > co-translational insertion system > Sec61 subcomplex > subunit gamma
Identifier: 23.3.1.3.3
Parent bin: Protein translocation > endoplasmic reticulum > co-translational insertion system > Sec61 subcomplex
